# RNA processing > RNA surveillance > mRNA deadenylation-dependent decay > mRNA decapping complex > hydrolase component DCP2

Organism: Oryza alta
Source: MapMan bin assignment (PLAZA 5.0)

Genes assigned to this bin (2):
- GWHGAZTO021336
- GWHGAZTO072944

Identifier: 16.4.2.2.2
Parent bin: RNA processing > RNA surveillance > mRNA deadenylation-dependent decay > mRNA decapping complex
